Organism: Secale cereale
Source: MapMan bin assignment (PLAZA 5.0)

MPP10 module (3):
GWHGASIY039355, GWHGASIY011327, GWHGASIY025386

Factor (4):
GWHGASIY018638, GWHGASIY005010, GWHGASIY018619, GWHGASIY018634

Factor (1):
GWHGASIY039759

Factor (1):
GWHGASIY016319

Factor (1):
GWHGASIY010970

Factor (1):
GWHGASIY007173

Factor (2):
GWHGASIY032377, GWHGASIY032379

UtpA module (3):
GWHGASIY010399, GWHGASIY018577, GWHGASIY036463

UtpB module (11):
GWHGASIY004400, GWHGASIY007410, GWHGASIY008418, GWHGASIY008424, GWHGASIY008427, GWHGASIY028731, GWHGASIY035829, GWHGASIY035846, GWHGASIY035922, GWHGASIY037432, GWHGASIY040221

UtpC module (3):
GWHGASIY000896 GWHGASIY025220 GWHGASIY033052

Factor (1):
GWHGASIY011965

Factor (1):
GWHGASIY027052

Factor (1):
GWHGASIY014562

Factor (3):
GWHGASIY024384 GWHGASIY024376 GWHGASIY024379

Factor (2):
GWHGASIY000722, GWHGASIY003267

MapMan bin: Protein biosynthesis > ribosome biogenesis > small ribosomal subunit (SSU) > SSU processome > pre-40S ribosomal subunit nuclear assembly
Identifier: 17.1.3.2.1
Parent bin: Protein biosynthesis > ribosome biogenesis > small ribosomal subunit (SSU) > SSU processome
Child terms with annotated genes: Protein biosynthesis > ribosome biogenesis > small ribosomal subunit (SSU) > SSU processome > pre-40S ribosomal subunit nuclear assembly > MPP10 module (3); Protein biosynthesis > ribosome biogenesis > small ribosomal subunit (SSU) > SSU processome > pre-40S ribosomal subunit nuclear assembly > assembly factor (UTP7) (4); Protein biosynthesis > ribosome biogenesis > small ribosomal subunit (SSU) > SSU processome > pre-40S ribosomal subunit nuclear assembly > assembly factor (UTP14) (1); Protein biosynthesis > ribosome biogenesis > small ribosomal subunit (SSU) > SSU processome > pre-40S ribosomal subunit nuclear assembly > assembly factor (UTP11) (1); Protein biosynthesis > ribosome biogenesis > small ribosomal subunit (SSU) > SSU processome > pre-40S ribosomal subunit nuclear assembly > assembly factor (NOC4) (1); Protein biosynthesis > ribosome biogenesis > small ribosomal subunit (SSU) > SSU processome > pre-40S ribosomal subunit nuclear assembly > assembly factor (SWA3/RH36) (1); Protein biosynthesis > ribosome biogenesis > small ribosomal subunit (SSU) > SSU processome > pre-40S ribosomal subunit nuclear assembly > assembly factor (FAP7) (2); Protein biosynthesis > ribosome biogenesis > small ribosomal subunit (SSU) > SSU processome > pre-40S ribosomal subunit nuclear assembly > UtpA module (3); Protein biosynthesis > ribosome biogenesis > small ribosomal subunit (SSU) > SSU processome > pre-40S ribosomal subunit nuclear assembly > UtpB module (11); Protein biosynthesis > ribosome biogenesis > small ribosomal subunit (SSU) > SSU processome > pre-40S ribosomal subunit nuclear assembly > UtpC module (3); Protein biosynthesis > ribosome biogenesis > small ribosomal subunit (SSU) > SSU processome > pre-40S ribosomal subunit nuclear assembly > assembly factor (ENP1) (1); Protein biosynthesis > ribosome biogenesis > small ribosomal subunit (SSU) > SSU processome > pre-40S ribosomal subunit nuclear assembly > assembly factor (UTP2/NOP14) (1); Protein biosynthesis > ribosome biogenesis > small ribosomal subunit (SSU) > SSU processome > pre-40S ribosomal subunit nuclear assembly > assembly factor (Sof1) (1); Protein biosynthesis > ribosome biogenesis > small ribosomal subunit (SSU) > SSU processome > pre-40S ribosomal subunit nuclear assembly > assembly factor (Rrp9/YAO1) (3); Protein biosynthesis > ribosome biogenesis > small ribosomal subunit (SSU) > SSU processome > pre-40S ribosomal subunit nuclear assembly > assembly factor (RRP5) (2)
